Pathway: O-Antigen nucleotide sugar biosynthesis - Haliotis rufescens (red abalone)
KEGG pathway hrf00541
Organism: Haliotis rufescens (red abalone) (Eukaryotes > Animals > other Protostomes > Mollusks)
Projected from a reference pathway through KEGG orthologs, so not all of it need apply to this organism.
Class: Metabolism > Glycan biosynthesis and metabolism

GDP-L-Fuc biosynthesis, GDP-Man => GDP-L-Fuc (module M01016, complete in this genome)
1) GDP-mannose => GDP-4-dehydro-6-deoxy-D-mannose. GDP-mannose <=> GDP-4-dehydro-6-deoxy-D-mannose + H2O (R00888, EC 4.2.1.47). Catalysed by GDPmannose 4,6-dehydratase: 124146632.
2) GDP-4-dehydro-6-deoxy-D-mannose => GDP-L-fucose. GDP-L-fucose + NADP+ <=> GDP-4-dehydro-6-deoxy-D-mannose + NADPH + H+ (R05692, EC 1.1.1.271). Catalysed by GDP-L-fucose synthase: 124113274.

Further reactions
* UDP-glucose => UDP-glucuronate. UDP-glucose + H2O + 2 NAD+ <=> UDP-glucuronate + 2 NADH + 2 H+ (R00286, EC 1.1.1.22). Catalysed by UDPglucose 6-dehydrogenase: 124133715.
* D-Mannose 1-phosphate <=> GDP-mannose. GTP + D-Mannose 1-phosphate <=> Diphosphate + GDP-mannose (R00885, EC 2.7.7.13). Catalysed by mannose-1-phosphate guanylyltransferase: 124136292, 124149218.
* Ferricytochrome b5 => Ferrocytochrome b5. NADH + 2 Ferricytochrome b5 <=> NAD+ + 2 Ferrocytochrome b5 + H+ (R00100, EC 1.6.2.2). Catalysed by cytochrome-b5 reductase: 124112790, 124115239, 124135447.
* N-Acetylneuraminate => N-Acetyl-D-mannosamine. N-Acetylneuraminate <=> N-Acetyl-D-mannosamine + Pyruvate (R01811, EC 4.1.3.3). Catalysed by N-acetylneuraminate lyase: 124150538, 124152030.
* D-Glucose 1-phosphate <=> UDP-glucose. UTP + D-Glucose 1-phosphate <=> Diphosphate + UDP-glucose (R00289, EC 2.7.7.9). Catalysed by UTP--glucose-1-phosphate uridylyltransferase: 124151123.
* N-Acetyl-alpha-D-glucosamine 1-phosphate => UDP-N-acetyl-alpha-D-glucosamine. UTP + N-Acetyl-alpha-D-glucosamine 1-phosphate <=> Diphosphate + UDP-N-acetyl-alpha-D-glucosamine (R00416, EC 2.7.7.23). Catalysed by UDP-N-acetylglucosamine/UDP-N-acetylgalactosamine diphosphorylase: 124145808.

Modules complete in this genome
* GDP-L-Fuc biosynthesis, GDP-Man => GDP-L-Fuc (M01016)
